Organism: Asanoa ferruginea. Proteins placed by automatic annotation (unreviewed entries).

Other members. Genes: DFJ67_8495 (A0A3D9ZZE8)

Pathway: 1,4-dihydroxy-2-naphthoate biosynthesis (quinol/quinone metabolism) in Asanoa ferruginea.
